Riboflavin biosynthesis in Sphingomonas horti

Class: Cofactor biosynthesis. Proteins placed by automatic annotation (unreviewed entries).

Sub-pathway: 2-hydroxy-3-oxobutyl phosphate from D-ribulose 5-phosphate
Step 1 of 1: 3,4-dihydroxy-2-butanone-4-phosphate synthase (EC 4.1.99.12). Genes: ribB (GON01_03230, A0A6I4IZV8)
  D-ribulose 5-phosphate = (2S)-2-hydroxy-3-oxobutyl phosphate + formate + H(+) [RHEA:18457]

Sub-pathway: 5-amino-6-(D-ribitylamino)uracil from GTP
Step 1 of 4: GTP cyclohydrolase II (EC 3.5.4.25). Genes: ribA (GON01_02855, A0A6I4IXQ0)
  GTP + 4 H2O = 2,5-diamino-6-hydroxy-4-(5-phosphoribosylamino)-pyrimidine + formate + 2 phosphate + 3 H(+) [RHEA:23704]
Step 2 of 4: diaminohydroxyphosphoribosylaminopyrimidine deaminase (EC 3.5.4.26); 5-amino-6-(5-phosphoribosylamino)uracil reductase (EC 1.1.1.193). Genes: ribD (GON01_03240, A0A6I4IYH7)
  2,5-diamino-6-hydroxy-4-(5-phosphoribosylamino)-pyrimidine + H2O + H(+) = 5-amino-6-(5-phospho-D-ribosylamino)uracil + NH4(+) [RHEA:21868]
  5-amino-6-(5-phospho-D-ribitylamino)uracil + NADP(+) = 5-amino-6-(5-phospho-D-ribosylamino)uracil + NADPH + H(+) [RHEA:17845]

Sub-pathway: riboflavin from 2-hydroxy-3-oxobutyl phosphate and 5-amino-6-(D-ribitylamino)uracil
Step 1 of 2: 6,7-dimethyl-8-ribityllumazine synthase (EC 2.5.1.78). Genes: ribH (GON01_03225, A0A6I4IXN4)
  (2S)-2-hydroxy-3-oxobutyl phosphate + 5-amino-6-(D-ribitylamino)uracil = 6,7-dimethyl-8-(1-D-ribityl)lumazine + phosphate + 2 H2O + H(+) [RHEA:26152]
